Regulon: LOC103332300 targets
Species: Prunus mume
Database: PlantRegMap
Product: C2H2-type zinc finger family protein
Method: promoter motif matches that lie in conserved elements or pass the FunTFBS conservation filter

Targets with a functional binding site (FunTFBS) (18):
LOC103319760 LOC103343876 LOC103332772 LOC103336390 LOC103318757 LOC103338987 LOC103326625 LOC103325523 LOC103323120 LOC103344527 LOC103342129 LOC103337742 LOC103321181 LOC103343602 LOC103322387 LOC103331577 LOC103337508 LOC107880300

Targets with a motif in a conserved element (167):
LOC103318575, LOC103318674, LOC103318788, LOC103318975, LOC103319200, LOC103319207, LOC103319265, LOC103319303, LOC103319697, LOC103319708, LOC103319951, LOC103319997, LOC103320197, LOC103320257, LOC103320311, LOC103320757, LOC103321053, LOC103321176, LOC103321256, LOC103321399, LOC103321461, LOC103321489, LOC103321556, LOC103321557, LOC103321566,
LOC103321834, LOC103321903, LOC103322417, LOC103322641, LOC103322726, LOC103323077, LOC103323096, LOC103323122, LOC103323147, LOC103323378, LOC103323386, LOC103323496, LOC103323648, LOC103323686, LOC103323735, LOC103324301, LOC103324416, LOC103324486, LOC103324950, LOC103325213, LOC103325453, LOC103325749, LOC103326064, LOC103327236, LOC103327575,
LOC103327851, LOC103327958, LOC103328100, LOC103328426, LOC103328878, LOC103328883, LOC103329105, LOC103329260, LOC103329282, LOC103329539, LOC103329541, LOC103329779, LOC103329881, LOC103329959, LOC103329960, LOC103330263, LOC103330289, LOC103330434, LOC103330580, LOC103330600, LOC103331239, LOC103331312, LOC103331779, LOC103332275, LOC103332333,
LOC103332520, LOC103332604, LOC103332892, LOC103332895, LOC103332910, LOC103332988, LOC103333046, LOC103333116, LOC103333153, LOC103333296, LOC103333299, LOC103333676, LOC103333745, LOC103333842, LOC103334010, LOC103334011, LOC103334171, LOC103334514, LOC103334542, LOC103334604, LOC103334626, LOC103334682, LOC103334683, LOC103334771, LOC103334841,
LOC103334995, LOC103335046, LOC103335211, LOC103335233, LOC103335457, LOC103335772, LOC103336039, LOC103336245, LOC103336258, LOC103336535, LOC103336547, LOC103336817, LOC103337177, LOC103337530, LOC103337652, LOC103337691, LOC103337795, LOC103338073, LOC103338232, LOC103338692, LOC103338782, LOC103338877, LOC103338965, LOC103339339, LOC103339343,
LOC103339378, LOC103339437, LOC103339692, LOC103339818, LOC103339903, LOC103340113, LOC103340117, LOC103340132, LOC103340152, LOC103340162, LOC103340295, LOC103340373, LOC103340395, LOC103340903, LOC103341002, LOC103341021, LOC103341105, LOC103341309, LOC103341412, LOC103341505, LOC103341713, LOC103341719, LOC103341880, LOC103341994, LOC103342120,
LOC103342138, LOC103342169, LOC103342171, LOC103342318, LOC103342426, LOC103342628, LOC103342654, LOC103342665, LOC103342914, LOC103343933, LOC103343995, LOC103344636, LOC103344681, LOC107881446, LOC107881741, LOC107881956, petA
